Carbohydrate-active enzymes of one genome, by CAZy family (locus or protein name [GenBank protein]).
Glycoside Hydrolases (GH) in 1 proteins; GlycosylTransferases (GT) in 5 proteins; Carbohydrate Esterases (CE) in 1 proteins

GH23 (1): MPC_158 (MltC) [AGJ61204.1]
GT19 (1): MPC_172 (LpxB) [AGJ61217.1]
GT28 (1): MPC_049 (MurG) [AGJ61112.1]
GT51 (1): MPC_305 (MrcB) [AGJ61330.1]
GT119 (2): MPC_048 (FtsW) [AGJ61111.1]; MPC_105 (MrdB) [AGJ61161.1]
CE11 (1): MPC_053 (LpxC) [AGJ61115.1]

Name of this entry: Candidatus Moranella endobia PCVAL.